Organism: Homo sapiens

Components:
RBM25 (RNA-binding protein 25, UniProt P49756)
JMJD6 (Bifunctional arginine demethylase and lysyl-hydroxylase JMJD6, UniProt Q6NYC1)
PRPF38A (Pre-mRNA-splicing factor 38A, UniProt Q8NAV1)
PHRF1 (PHD and RING finger domain-containing protein 1, UniProt Q9P1Y6)
PUF60 (Poly(U)-binding-splicing factor PUF60, UniProt Q9UHX1)

hu.MAP: huMAP3_08305.1
Evidence: machine learning method evidence used in automatic assertion (ECO:0008004)

Complex: Predicted complex JMJD6-PHRF1-PRPF38A-PUF60 and others
Complex Portal accession: CPX-15326